Pathway: Steroid degradation - Rhodanobacter glycinis
KEGG pathway rgl00984
Organism: Rhodanobacter glycinis (Prokaryotes > Bacteria > other Gammaproteobacteria > Rhodanobacter)
The steps and any description are KEGG's general ones. This genome's genes are matched to them by orthology.
Only part of this genome's gene assignments is listed here.
Class: Metabolism > Xenobiotics biodegradation and metabolism

Reactions
* Androsta-1,4-diene-3,17-dione => 9alpha-Hydroxyandrosta-1,4-diene-3,17-dione. Androsta-1,4-diene-3,17-dione + 2 Reduced ferredoxin + 2 H+ + Oxygen <=> 9alpha-Hydroxyandrosta-1,4-diene-3,17-dione + 2 Oxidized ferredoxin + H2O (R09860, EC 1.14.15.30). Catalysed by 3-ketosteroid 9alpha-monooxygenase subunit A: CS053_01930; 3-ketosteroid 9alpha-monooxygenase subunit B: CS053_01730.
* 3-Hydroxy-9,10-secoandrosta-1,3,5(10)-triene-9,17-dione => 3,4-Dihydroxy-9,10-secoandrosta-1,3,5(10)-triene-9,17-dione. 3-Hydroxy-9,10-secoandrosta-1,3,5(10)-triene-9,17-dione + Reduced FMN + Oxygen <=> 3,4-Dihydroxy-9,10-secoandrosta-1,3,5(10)-triene-9,17-dione + FMN + H2O (R09819, EC 1.14.14.12). Catalysed by 3-hydroxy-9,10-secoandrosta-1,3,5(10)-triene-9,17-dione monooxygenase: CS053_01745; 3-hydroxy-9,10-secoandrosta-1,3,5(10)-triene-9,17-dione monooxygenase reductase component: CS053_01750.
* 3-Hydroxy-5,9,17-trioxo-4,5:9,10-disecoandrosta-1(10),2-dien-4-oate => 3-[(3aS,4S,7aS)-7a-Methyl-1,5-dioxo-octahydro-1H-inden-4-yl]propanoate. 3-Hydroxy-5,9,17-trioxo-4,5:9,10-disecoandrosta-1(10),2-dien-4-oate + H2O <=> 3-[(3aS,4S,7aS)-7a-Methyl-1,5-dioxo-octahydro-1H-inden-4-yl]propanoate + (2Z,4Z)-2-Hydroxyhexa-2,4-dienoate (R09883, EC 3.7.1.17). Catalysed by 4,5:9,10-diseco-3-hydroxy-5,9,17-trioxoandrosta-1(10),2-diene-4-oate hydrolase: CS053_01755.
* 3-[(3aS,4S,7aS)-7a-Methyl-1,5-dioxo-octahydro-1H-inden-4-yl]propanoate => 3-[(3aS,4S,7aS)-7a-Methyl-1,5-dioxo-octahydro-1H-inden-4-yl]propanoyl-CoA. ATP + 3-[(3aS,4S,7aS)-7a-Methyl-1,5-dioxo-octahydro-1H-inden-4-yl]propanoate + CoA <=> AMP + Diphosphate + 3-[(3aS,4S,7aS)-7a-Methyl-1,5-dioxo-octahydro-1H-inden-4-yl]propanoyl-CoA (R10769, EC 6.2.1.41). Catalysed by HIP---CoA ligase: CS053_01725.
* 3-[(3aS,4S,7aS)-7a-Methyl-1,5-dioxo-octahydro-1H-inden-4-yl]propanoyl-CoA <=> 3-[(3aS,4S,5R,7aS)-5-Hydroxy-7a-methyl-1-oxooctahydro-1H-inden-4-yl]propanoyl-CoA (R13475, EC 1.1.-.-). Catalysed by hydroxylacyl dehydrogenase: CS053_01870.
* 3-[(3aS,4S,5R,7aS)-5-Hydroxy-7a-methyl-1-oxooctahydro-1H-inden-4-yl]propanoyl-CoA => (2E)-3-[(3aS,4S,5R,7aS)-5-Hydroxy-7a-methyl-1-oxooctahydro-1H-inden-4-yl]prop-2-enoyl-CoA. 3-[(3aS,4S,5R,7aS)-5-Hydroxy-7a-methyl-1-oxooctahydro-1H-inden-4-yl]propanoyl-CoA + Acceptor <=> (2E)-3-[(3aS,4S,5R,7aS)-5-Hydroxy-7a-methyl-1-oxooctahydro-1H-inden-4-yl]prop-2-enoyl-CoA + Reduced acceptor (R13476, EC 1.3.99.-). Catalysed by 5OH-HIP-CoA dehydrogenase: CS053_01855.
* (2E)-3-[(3aS,4S,5R,7aS)-5-Hydroxy-7a-methyl-1-oxooctahydro-1H-inden-4-yl]prop-2-enoyl-CoA => 3-[(3aS,4S,5R,7aS)-5-Hydroxy-7a-methyl-1-oxooctahydro-1H-inden-4-yl]-3-hydroxypropanoyl-CoA. (2E)-3-[(3aS,4S,5R,7aS)-5-Hydroxy-7a-methyl-1-oxooctahydro-1H-inden-4-yl]prop-2-enoyl-CoA + H2O <=> 3-[(3aS,4S,5R,7aS)-5-Hydroxy-7a-methyl-1-oxooctahydro-1H-inden-4-yl]-3-hydroxypropanoyl-CoA (R13477, EC 4.2.1.-). Catalysed by enoyl-CoA hydratase: CS053_01875.
* 3-[(3aS,4S,5R,7aS)-5-Hydroxy-7a-methyl-1-oxooctahydro-1H-inden-4-yl]-3-hydroxypropanoyl-CoA <=> 3-[(3aS,4S,5R,7aS)-5-Hydroxy-7a-methyl-1-oxooctahydro-1H-inden-4-yl]-3-oxopropanoyl-CoA (R13478). Catalysed by 3-hydroxyl acyl-CoA dehydrogenase: CS053_01850.
* (3aS,4S,5R,7aS)-5-Hydroxy-7a-methyl-1-oxooctahydro-1H-indene-4-carboxyl-CoA <=> (7aS)-7a-Methyl-1,5-dioxo-2,3,5,6,7,7a-hexahydro-1H-indene-4-carboxyl-CoA (R13480). Catalysed by hydroxylacyl dehydrogenase: CS053_01870; acyl-CoA dehydrogenase: CS053_01820.
* (7aS)-7a-Methyl-1,5-dioxo-2,3,5,6,7,7a-hexahydro-1H-indene-4-carboxyl-CoA => (3R)-2-(2-carboxyethyl)-3-methyl-6-oxocyclohex-1-ene-1-carboxyl-CoA. (7aS)-7a-Methyl-1,5-dioxo-2,3,5,6,7,7a-hexahydro-1H-indene-4-carboxyl-CoA + H2O <=> (3R)-2-(2-carboxyethyl)-3-methyl-6-oxocyclohex-1-ene-1-carboxyl-CoA (R13481, EC 4.1.-.-). Catalysed by HIEC-CoA hydrolase: CS053_01825.
* (3R)-2-(2-carboxyethyl)-3-methyl-6-oxocyclohex-1-ene-1-carboxyl-CoA => 9-Carboxy-6-methyl-3,7-dioxononanoyl-CoA. (3R)-2-(2-carboxyethyl)-3-methyl-6-oxocyclohex-1-ene-1-carboxyl-CoA + H2O <=> 9-Carboxy-6-methyl-3,7-dioxononanoyl-CoA (R13482, EC 4.1.-.-). Catalysed by COCHEA-CoA hydrolase alpha subunit: CS053_01805; COCHEA-CoA hydrolase beta subunit: CS053_01810.
* 7-Carboxy-4-methyl-5-oxoheptanoyl-CoA => (2E)-7-Carboxy-4-methyl-5-oxohept-2-enoyl-CoA. 7-Carboxy-4-methyl-5-oxoheptanoyl-CoA + Acceptor <=> (2E)-7-Carboxy-4-methyl-5-oxohept-2-enoyl-CoA + Reduced acceptor (R13484, EC 1.3.99.-). Catalysed by acyl-CoA dehydrogenase: CS053_01830.
* (2E)-7-Carboxy-4-methyl-5-oxohept-2-enoyl-CoA => 7-Carboxy-3-hydroxy-4-methyl-5-oxoheptanoyl-CoA. (2E)-7-Carboxy-4-methyl-5-oxohept-2-enoyl-CoA + H2O <=> 7-Carboxy-3-hydroxy-4-methyl-5-oxoheptanoyl-CoA (R13485, EC 4.2.1.-). Catalysed by enoyl-CoA hydratase: CS053_01815.
* (25S)-3-Oxocholest-4-en-26-oyl-CoA => 3-Oxocholest-4,24-dien-26-oyl-CoA. (25S)-3-Oxocholest-4-en-26-oyl-CoA + Acceptor <=> 3-Oxocholest-4,24-dien-26-oyl-CoA + Reduced acceptor (R13463, EC 1.3.99.-). Catalysed by 3-oxocholest-4-en-26-oyl-CoA dehydrogenase beta subunit: CS053_01975.
* Testosterone => Androstenedione. Testosterone + NAD+ <=> Androstenedione + NADH + H+ (R01836, EC 1.1.1.51). Catalysed by 3(or 17)beta-hydroxysteroid dehydrogenase: CS053_01735.
* Testosterone => Androstenedione. Testosterone + NADP+ <=> Androstenedione + NADPH + H+ (R01838, EC 1.1.1.51). Catalysed by 3(or 17)beta-hydroxysteroid dehydrogenase: CS053_01735.
* 2-Hydroxy-cis-hex-2,4-dienoate => 4-Hydroxy-2-oxohexanoic acid. 2-Hydroxy-cis-hex-2,4-dienoate + H2O <=> 4-Hydroxy-2-oxohexanoic acid (R05864, EC 4.2.1.132). Catalysed by 2-oxopent-4-enoate/cis-2-oxohex-4-enoate hydratase: CS053_01760.
* 4-Hydroxy-2-oxohexanoic acid => Pyruvate + Propanal. Propanal + Pyruvate <=> 4-Hydroxy-2-oxohexanoic acid (R05298, EC 4.1.3.43). Catalysed by 4-hydroxy-2-oxovalerate/4-hydroxy-2-oxohexanoate aldolase: dmpG (CS053_01770).
* Propanal <=> Propanoyl-CoA. Propanal + NAD+ + CoA <=> Propanoyl-CoA + NADH + H+ (R09097, EC 1.2.1.87). Catalysed by acetaldehyde/propanal dehydrogenase: CS053_01765.
* Epiandrosterone => 5alpha-Androstane-3,17-dione. Epiandrosterone + NAD+ <=> 5alpha-Androstane-3,17-dione + NADH + H+ (R09956, EC 1.1.1.51). Catalysed by 3(or 17)beta-hydroxysteroid dehydrogenase: CS053_01735.
* Dehydroepiandrosterone => 5-Androstene-3,17-dione. Dehydroepiandrosterone + NAD+ <=> 5-Androstene-3,17-dione + NADH + H+ (R09957, EC 1.1.1.51). Catalysed by 3(or 17)beta-hydroxysteroid dehydrogenase: CS053_01735.
* 5-Androstene-3,17-dione <=> Androstenedione (R09955, EC 5.3.3.1). Catalysed by steroid Delta-isomerase: CS053_01865.
* 3-Oxo-4,17-pregnadiene-20-carboxyl-CoA => 17-Hydroxy-3-oxo-4-pregnene-20-carboxyl-CoA. 3-Oxo-4,17-pregnadiene-20-carboxyl-CoA + H2O <=> 17-Hydroxy-3-oxo-4-pregnene-20-carboxyl-CoA (R13473, EC 4.2.1.-). Catalysed by 3-oxo-4,17-pregnadiene-20-carboxyl-CoA hydratase alpha subunit: CS053_01970; 3-oxo-4,17-pregnadiene-20-carboxyl-CoA hydratase beta subunit: CS053_01980.
* 17-Hydroxy-3-oxo-4-pregnene-20-carboxyl-CoA => Propanoyl-CoA + Androstenedione. 17-Hydroxy-3-oxo-4-pregnene-20-carboxyl-CoA <=> Androstenedione + Propanoyl-CoA (R13474, EC 4.1.3.-). Catalysed by 17-hydroxy-3-oxo-4-pregnene-20-carboxyl-CoA lyase: CS053_01985.
